Cysteine Metabolism in Celeribacter marinus IMCC 12053
Subsystem of EMBL GEMs Celeribacter marinus IMCC 12053, a genome-scale metabolic model of Celeribacter marinus IMCC 12053. It holds 10 reactions and 15 genes.
The model file names no subsystems; reactions are grouped by the subsystem or pathway that their identifiers have in BiGG, VMH, KEGG or MetaCyc, so a group may be only a fragment of its pathway.

reaction | equation | compartment | EC | gene rule | PMID
AMPTASECG: Alanyl aminopeptidase (cys-gly) | Cys-Gly + H2O -> L-Cysteine + Glycine | cytosol | 3.4.13.18 | WP_062215050.1 or WP_062217677.1 or WP_062219367.1 | -
SADT2: Sulfate adenyltransferase | ATP + GTP + H2O + Sulfate -> Adenosine 5'-phosphosulfate + GDP + Phosphate + Diphosphate | cytosol | 2.7.7.4 | WP_062217321.1 | -
ADSK: Adenylyl-sulfate kinase | Adenosine 5'-phosphosulfate + ATP -> ADP + H+ + 3'-Phosphoadenylyl sulfate | cytosol | 2.7.1.25 | WP_082389043.1 | -
PAPSR: Phosphoadenylyl-sulfate reductase (thioredoxin) | 3'-Phosphoadenylyl sulfate + Reduced thioredoxin -> 2 H+ + Adenosine 3',5'-bisphosphate + Sulfite + Oxidized thioredoxin | cytosol | 1.8.4.8 | WP_062218078.1 or WP_062220061.1 | -
BPNT: 3',5'-bisphosphate nucleotidase | H2O + Adenosine 3',5'-bisphosphate -> AMP + Phosphate | cytosol | 3.1.3.7 | WP_062218256.1 or WP_062219265.1 | -
SULR: Sulfite reductase  NADPH2 | 5 H+ + 3 NADPH + Sulfite -> 3 H2O + Hydrogen sulfide + 3 NADP+ | cytosol | 1.8.1.2 | WP_062219654.1 | -
CYSS: Cysteine synthase | O-Acetyl-L-serine + Hydrogen sulfide -> Acetate + L-Cysteine + H+ | cytosol | 2.5.1.65 | WP_062215725.1 or WP_062218672.1 | -
PAPSR2: Phosphoadenylyl-sulfate reductase (glutaredoxin) | Glutaredoxin (reduced) + 3'-Phosphoadenylyl sulfate -> Glutaredoxin (oxidized) + 2 H+ + Adenosine 3',5'-bisphosphate + Sulfite | cytosol | 1.8.4.8 | WP_062218201.1 | -
SERAT: Serine O-acetyltransferase | Acetyl-CoA + L-Serine <-> O-Acetyl-L-serine + CoA | cytosol | 2.3.1.30 | WP_062218752.1 | -
SLCYSS: O-acetyl-L-serine sulfhydrylase | O-Acetyl-L-serine + Thiosulfate -> Acetate + S-Sulfo-L-cysteine | cytosol | 2.5.1.47 | WP_082389113.1 | -

Genes: WP_082389043.1, WP_062215050.1, WP_062217677.1, WP_062219367.1, WP_062218256.1, WP_062219265.1, WP_062215725.1, WP_062218672.1, WP_062218078.1, WP_062220061.1, WP_062218201.1, WP_062217321.1, WP_062218752.1, WP_082389113.1, WP_062219654.1